Organism: Flavobacterium petrolei. Proteins placed by automatic annotation (unreviewed entries).

Sub-pathway: (S)-3-hydroxy-3-methylglutaryl-CoA from (R)-mevalonate
Step 1 of 1: hydroxymethylglutaryl-CoA reductase (EC 1.1.1.88). Genes: DR871_005975 (A0A482U020)
  (R)-mevalonate + 2 NAD(+) + CoA = (3S)-3-hydroxy-3-methylglutaryl-CoA + 2 NADH + 2 H(+) [RHEA:14833]

Pathway: (R)-mevalonate degradation (metabolic intermediate metabolism) in Flavobacterium petrolei.
